MapMan bin: Redox homeostasis > thiol-based redox regulation > thioredoxin activities > plastidial thioredoxin (CDSP32)
Species: Beta vulgaris
Database: MapMan bin assignment (PLAZA 5.0)
Identifier: 10.4.3.10
Parent bin: Redox homeostasis > thiol-based redox regulation > thioredoxin activities

Genes assigned to this bin (1):
- EL10Ac1g02081
